Xylene degradation - Bacillus anthracis H9401
KEGG pathway bax00622
Organism: Bacillus anthracis H9401 (Prokaryotes > Bacteria > Bacilli > Bacillus)
Genes are placed on KEGG's reference pathway by orthology. The organism may not use every step.
Class: Metabolism > Xenobiotics biodegradation and metabolism

Reactions
- 4-Methylcatechol => 2-Hydroxy-5-methyl-cis,cis-muconic semialdehyde. 4-Methylcatechol + Oxygen <=> 2-Hydroxy-5-methyl-cis,cis-muconic semialdehyde (R05295, EC 1.13.11.2). Catalysed by catechol 2,3-dioxygenase: H9401_3410, H9401_4376, H9401_4377.
- 2-Hydroxy-5-methyl-cis,cis-muconate <=> 2-Oxo-5-methyl-cis-muconate (R05389, EC 5.3.2.6). Catalysed by 4-oxalocrotonate tautomerase: H9401_5367.
- 2,3-Dihydroxytoluene => 2-Hydroxy-6-keto-2,4-heptadienoate. 2,3-Dihydroxytoluene + Oxygen <=> 2-Hydroxy-6-keto-2,4-heptadienoate (R04089, EC 1.13.11.2). Catalysed by catechol 2,3-dioxygenase: H9401_3410, H9401_4376, H9401_4377.
